A KEGG organism pathway
Organism: Candidatus Protochlamydia naegleriophila (Prokaryotes > Bacteria > Chlamydiota > Protochlamydia)
The steps and any description are KEGG's general ones. This genome's genes are matched to them by orthology.

[Reaction sequence 1]
1) Pyruvate + Thiamin diphosphate => 2-(alpha-Hydroxyethyl)thiamine diphosphate. Pyruvate + Thiamin diphosphate <=> 2-(alpha-Hydroxyethyl)thiamine diphosphate + CO2 (R00014, EC 1.2.4.1). Catalysed by pyruvate dehydrogenase E1 component subunit alpha: pdhA (PNK_0896); pyruvate dehydrogenase E1 component subunit beta: pdhB (PNK_0897).
2) 2-(alpha-Hydroxyethyl)thiamine diphosphate + Enzyme N6-(lipoyl)lysine <=> [Dihydrolipoyllysine-residue acetyltransferase] S-acetyldihydrolipoyllysine + Thiamin diphosphate (R03270, EC 1.2.4.1). Catalysed by pyruvate dehydrogenase E1 component subunit alpha: pdhA; pyruvate dehydrogenase E1 component subunit beta: pdhB.
3) [Dihydrolipoyllysine-residue acetyltransferase] S-acetyldihydrolipoyllysine <=> Acetyl-CoA + Enzyme N6-(dihydrolipoyl)lysine. Acetyl-CoA + Enzyme N6-(dihydrolipoyl)lysine <=> CoA + [Dihydrolipoyllysine-residue acetyltransferase] S-acetyldihydrolipoyllysine (R02569, EC 2.3.1.12). Catalysed by pyruvate dehydrogenase E2 component (dihydrolipoyllysine-residue acetyltransferase): pdhC (PNK_0898).
  Alternative to steps 1-3: Pyruvate => Acetyl-CoA. Pyruvate + CoA + NAD+ <=> Acetyl-CoA + CO2 + NADH + H+ (R00209, EC 1.2.1.104). Catalysed by pyruvate dehydrogenase E1 component subunit alpha: pdhA; pyruvate dehydrogenase E1 component subunit beta: pdhB; dihydrolipoyl dehydrogenase: lpdA1 (PNK_0143), lpdA2 (PNK_0792); pyruvate dehydrogenase E2 component (dihydrolipoyllysine-residue acetyltransferase): pdhC.
4) Enzyme N6-(dihydrolipoyl)lysine <=> Enzyme N6-(lipoyl)lysine. Enzyme N6-(dihydrolipoyl)lysine + NAD+ <=> Enzyme N6-(lipoyl)lysine + NADH + H+ (R07618, EC 1.8.1.4). Catalysed by dihydrolipoyl dehydrogenase: lpdA1, lpdA2.

[Reaction sequence 2]
1) Acetyl-CoA <=> Acetyl phosphate. Acetyl-CoA + Orthophosphate <=> CoA + Acetyl phosphate (R00230, EC 2.3.1.8). Catalysed by phosphate acetyltransferase: PNK_1474.
2) Acetyl phosphate <=> Acetate. ATP + Acetate <=> ADP + Acetyl phosphate (R00315, EC 2.7.2.1). Catalysed by acetate kinase: ackA (PNK_0377).

[Further reactions]
  Oxaloacetate <=> (S)-Malate. (S)-Malate + NAD+ <=> Oxaloacetate + NADH + H+ (R00342, EC 1.1.1.37). Catalysed by malate dehydrogenase: mdh1 (PNK_0854).
  Pyruvate <=> Phosphoenolpyruvate. ATP + Pyruvate + H2O <=> AMP + Phosphoenolpyruvate + Orthophosphate (R00199, EC 2.7.9.2). Catalysed by pyruvate, water dikinase: ppsA (PNK_2022).
  Phosphoenolpyruvate => Pyruvate. ATP + Pyruvate <=> ADP + Phosphoenolpyruvate (R00200, EC 2.7.1.40). Catalysed by pyruvate kinase: pyk (PNK_1620).
  Acetyl phosphate => Acetate. Acetyl phosphate + H2O <=> Acetate + Orthophosphate (R00317, EC 3.6.1.7). Catalysed by acylphosphatase: PNK_0011.
  Acetate <=> Acetyl adenylate. ATP + Acetate <=> Diphosphate + Acetyl adenylate (R00316, EC 6.2.1.1). Catalysed by acetyl-CoA synthetase: acs (PNK_1303), acsA (PNK_1863).
  Acetyl adenylate <=> Acetyl-CoA. Acetyl adenylate + CoA <=> AMP + Acetyl-CoA (R00236, EC 6.2.1.1). Catalysed by acetyl-CoA synthetase: acs, acsA.
  Acetyl-CoA => Malonyl-CoA. ATP + Acetyl-CoA + HCO3- <=> ADP + Orthophosphate + Malonyl-CoA (R00742, EC 6.4.1.2). Catalysed by acetyl-CoA carboxylase, biotin carboxylase subunit: accC1 (PNK_1350); acetyl-CoA carboxylase carboxyl transferase subunit alpha: accA (PNK_0699); acetyl-CoA carboxylase carboxyl transferase subunit beta: accD (PNK_2049); acetyl-CoA carboxylase biotin carboxyl carrier protein: accB (PNK_1351).
  Phosphoenolpyruvate => Pyruvate. Nucleoside triphosphate + Pyruvate <=> NDP + Phosphoenolpyruvate (R02320, EC 2.7.1.40). Catalysed by pyruvate kinase: pyk.
  Oxaloacetate <=> Phosphoenolpyruvate. GTP + Oxaloacetate <=> GDP + Phosphoenolpyruvate + CO2 (R00431, EC 4.1.1.32). Catalysed by phosphoenolpyruvate carboxykinase (GTP): pckG (PNK_0366).
  Oxaloacetate <=> Phosphoenolpyruvate. ITP + Oxaloacetate <=> IDP + Phosphoenolpyruvate + CO2 (R00726, EC 4.1.1.32). Catalysed by phosphoenolpyruvate carboxykinase (GTP): pckG.
  (S)-Malate <=> Fumarate. (S)-Malate <=> Fumarate + H2O (R01082, EC 4.2.1.2). Catalysed by fumarate hydratase, class II: fumC (PNK_1642).
  Ethanol <=> Acetaldehyde. Ethanol + NADP+ <=> Acetaldehyde + NADPH + H+ (R00746, EC 1.1.1.2). Catalysed by alcohol dehydrogenase (NADP+): adh (PNK_0787).
  Acetaldehyde <=> Acetate. Acetaldehyde + NADP+ + H2O <=> Acetate + NADPH + H+ (R00711, EC 1.2.1.-). Catalysed by aldehyde dehydrogenase: aldA (PNK_1796).
  Ethanol <=> Acetaldehyde. Ethanol + NAD+ <=> Acetaldehyde + NADH + H+ (R00754, EC 1.1.1.1). Catalysed by S-(hydroxymethyl)glutathione dehydrogenase / alcohol dehydrogenase: adhB (PNK_1829); alcohol dehydrogenase, propanol-preferring: adhA (PNK_2318).
  (R)-S-Lactoylglutathione => (R)-Lactate. (R)-S-Lactoylglutathione + H2O <=> Glutathione + (R)-Lactate (R01736, EC 3.1.2.6). Catalysed by hydroxyacylglutathione hydrolase: PNK_2326.

[Compounds on the reference map, across all species]
Pyruvate; Acetyl-CoA; Acetate; Oxaloacetate; Succinate; Formate; Thiamin diphosphate; Phosphoenolpyruvate; Malonyl-CoA; Acetaldehyde; Fumarate; (S)-Malate; (S)-Lactate; Acetyl phosphate; (R)-Lactate; Acetoacetyl-CoA; (S)-Lactaldehyde; Ethanol; Methylglyoxal; (R)-Lactaldehyde; (R)-2-Hydroxybutane-1,2,4-tricarboxylate; (R)-2-Ethylmalate; alpha-Isopropylmalate; Acetylenedicarboxylate; (R)-S-Lactoylglutathione; 2-Hydroxyethylenedicarboxylate; 2-(alpha-Hydroxyethyl)thiamine diphosphate; Acetyl adenylate; 2-Propylmalate; Enzyme N6-(lipoyl)lysine; Enzyme N6-(dihydrolipoyl)lysine; [Dihydrolipoyllysine-residue acetyltransferase] S-acetyldihydrolipoyllysine

This pathway is Pyruvate metabolism - Candidatus Protochlamydia naegleriophila.
KEGG pathway pnl00620
Class: Metabolism > Carbohydrate metabolism

[Modules complete in this genome]
  Phosphate acetyltransferase-acetate kinase pathway, acetyl-CoA => acetate (M00579)
  Pyruvate oxidation, pyruvate => acetyl-CoA (M00307)

[Related pathways]
  Glycolysis / Gluconeogenesis; Citrate cycle (TCA cycle); Fatty acid biosynthesis; Alanine, aspartate and glutamate metabolism; Glycine, serine and threonine metabolism; Valine, leucine and isoleucine biosynthesis; Lysine biosynthesis; Glyoxylate and dicarboxylate metabolism; Propanoate metabolism; Butanoate metabolism; Nicotinate and nicotinamide metabolism
